Glycolysis in Paenibacillus agilis

Class: Carbohydrate degradation. Proteins placed by automatic annotation (unreviewed entries).

Sub-pathway: D-glyceraldehyde 3-phosphate and glycerone phosphate from D-glucose
Step 2 of 4: glucose-6-phosphate isomerase (EC 5.3.1.9). Genes: pgi (FPZ44_19795, A0A559IKJ2), pgi (FPZ44_02120, A0A559IWJ0)
  alpha-D-glucose 6-phosphate = beta-D-fructose 6-phosphate [RHEA:11816]
Step 3 of 4: 6-phosphofructokinase (EC 2.7.1.11). Genes: pfkA (FPZ44_05620, A0A559J459)
  beta-D-fructose 6-phosphate + ATP = beta-D-fructose 1,6-bisphosphate + ADP + H(+) [RHEA:16109]

Sub-pathway: D-glyceraldehyde 3-phosphate from glycerone phosphate
Step 1 of 1: triose-phosphate isomerase (EC 5.3.1.1). Genes: tpiA (FPZ44_19230, A0A559IKH9)
  D-glyceraldehyde 3-phosphate = dihydroxyacetone phosphate [RHEA:18585]

Sub-pathway: pyruvate from D-glyceraldehyde 3-phosphate
Step 2 of 5: phosphoglycerate kinase (EC 2.7.2.3). Genes: pgk (FPZ44_19225, A0A559IK61)
  (2R)-3-phosphoglycerate + ATP = (2R)-3-phospho-glyceroyl phosphate + ADP [RHEA:14801]
Step 3 of 5: phosphoglycerate mutase (2,3-diphosphoglycerate-dependent) (EC 5.4.2.11); phosphoglycerate mutase (2,3-diphosphoglycerate-independent) (EC 5.4.2.12). Genes: gpmI (FPZ44_19235, A0A559IK97)
  (2R)-2-phosphoglycerate = (2R)-3-phosphoglycerate [RHEA:15901]
Step 4 of 5: phosphopyruvate hydratase (EC 4.2.1.11). Genes: eno (FPZ44_19240, A0A559IK63)
  (2R)-2-phosphoglycerate = phosphoenolpyruvate + H2O [RHEA:10164]
Step 5 of 5: pyruvate kinase (EC 2.7.1.40). Genes: pyk (FPZ44_04185, A0A559IXL8)
  pyruvate + ATP = phosphoenolpyruvate + ADP + H(+) [RHEA:18157]
